Organism: Kineosphaera limosa NBRC 100340. Proteins placed by automatic annotation (unreviewed entries).

Other members. Genes: crtB (KILIM_019_00470, K6W882), crtB (KILIM_056_00010, K6WY92)

Pathway: phytoene biosynthesis (carotenoid biosynthesis) in Kineosphaera limosa NBRC 100340.
